1-deoxy-D-xylulose 5-phosphate biosynthesis in Phyllobacterium pellucidum

Class: Metabolic intermediate biosynthesis. Proteins placed by automatic annotation (unreviewed entries).

Sub-pathway: 1-deoxy-D-xylulose 5-phosphate from D-glyceraldehyde 3-phosphate and pyruvate
Step 1 of 1: 1-deoxy-D-xylulose-5-phosphate synthase (EC 2.2.1.7). Genes: dxs (HQ945_03575, A0A849VJE7)
  D-glyceraldehyde 3-phosphate + pyruvate + H(+) = 1-deoxy-D-xylulose 5-phosphate + CO2 [RHEA:12605]
